Organism: Lachnellula willkommii. Proteins placed by automatic annotation (unreviewed entries).

Sub-pathway: dehydro-D-arabinono-1,4-lactone from D-arabinose
Step 2 of 2: D-arabinono-1,4-lactone oxidase (EC 1.1.3.37). Genes: alo-1 (LAWI1_G008897, A0A559LZK4)
  D-arabinono-1,4-lactone + O2 = dehydro-D-arabinono-1,4-lactone + H2O2 + H(+) [RHEA:23756]

Not placed at a step:
Other members. Genes: GULLO2 (LAWI1_G003877, A0A559MFJ1)

Pathway: D-erythroascorbate biosynthesis (cofactor biosynthesis) in Lachnellula willkommii.
